Valine, leucine and isoleucine biosynthesis - Streptomyces rimosus
KEGG pathway srim00290
Organism: Streptomyces rimosus (Prokaryotes > Bacteria > Actinomycetota > Streptomyces)
Derived from the reference map by orthology, which does not show that the pathway is active here.
Class: Metabolism > Amino acid metabolism

## Valine/isoleucine biosynthesis, pyruvate => valine / 2-oxobutanoate => isoleucine (module M00019, complete in this genome)
1) Pyruvate => (S)-2-Acetolactate. (S)-2-Acetolactate + CO2 <=> 2 Pyruvate (R00226, EC 2.2.1.6). Catalysed by acetolactate synthase I/II/III large subunit: CP984_04495, CP984_11560; acetolactate synthase I/III small subunit: ilvN (CP984_11555).
2) (S)-2-Acetolactate <=> 3-Hydroxy-3-methyl-2-oxobutanoic acid (R05071, EC 1.1.1.86). Catalysed by ketol-acid reductoisomerase: ilvC (CP984_11550).
3) 3-Hydroxy-3-methyl-2-oxobutanoic acid <=> (R)-2,3-Dihydroxy-3-methylbutanoate. (R)-2,3-Dihydroxy-3-methylbutanoate + NADP+ <=> 3-Hydroxy-3-methyl-2-oxobutanoic acid + NADPH + H+ (R04440, EC 1.1.1.86). Catalysed by ketol-acid reductoisomerase: ilvC.
  Alternative to steps 2-3: (S)-2-Acetolactate => (R)-2,3-Dihydroxy-3-methylbutanoate. (R)-2,3-Dihydroxy-3-methylbutanoate + NADP+ <=> (S)-2-Acetolactate + NADPH + H+ (R04439, EC 1.1.1.86). Catalysed by ketol-acid reductoisomerase: ilvC.
4) (R)-2,3-Dihydroxy-3-methylbutanoate => 3-Methyl-2-oxobutanoic acid. (R)-2,3-Dihydroxy-3-methylbutanoate <=> 3-Methyl-2-oxobutanoic acid + H2O (R04441, EC 4.2.1.9). Catalysed by dihydroxy-acid dehydratase: CP984_16935.
5) 3-Methyl-2-oxobutanoic acid => L-Valine. L-Valine + 2-Oxoglutarate <=> 3-Methyl-2-oxobutanoic acid + L-Glutamate (R01214, EC 2.6.1.42). Catalysed by branched-chain amino acid aminotransferase: CP984_11500, CP984_33935.
6) New starting compound: 2-Oxobutanoate => (S)-2-Aceto-2-hydroxybutanoate. Pyruvate + 2-Oxobutanoate <=> (S)-2-Aceto-2-hydroxybutanoate + CO2 (R08648, EC 2.2.1.6). Catalysed by acetolactate synthase I/II/III large subunit: CP984_04495, CP984_11560; acetolactate synthase I/III small subunit: ilvN.
7) (S)-2-Aceto-2-hydroxybutanoate <=> (R)-3-Hydroxy-3-methyl-2-oxopentanoate (R05069, EC 1.1.1.86). Catalysed by ketol-acid reductoisomerase: ilvC.
8) (R)-3-Hydroxy-3-methyl-2-oxopentanoate <=> (R)-2,3-Dihydroxy-3-methylpentanoate. (R)-2,3-Dihydroxy-3-methylpentanoate + NADP+ <=> (R)-3-Hydroxy-3-methyl-2-oxopentanoate + NADPH + H+ (R05068, EC 1.1.1.86). Catalysed by ketol-acid reductoisomerase: ilvC.
9) (R)-2,3-Dihydroxy-3-methylpentanoate => (S)-3-Methyl-2-oxopentanoic acid. (R)-2,3-Dihydroxy-3-methylpentanoate <=> (S)-3-Methyl-2-oxopentanoic acid + H2O (R05070, EC 4.2.1.9). Catalysed by dihydroxy-acid dehydratase: CP984_16935.
10) (S)-3-Methyl-2-oxopentanoic acid => L-Isoleucine. L-Isoleucine + 2-Oxoglutarate <=> (S)-3-Methyl-2-oxopentanoic acid + L-Glutamate (R02199, EC 2.6.1.42). Catalysed by branched-chain amino acid aminotransferase: CP984_11500, CP984_33935.

## Leucine biosynthesis, 2-oxoisovalerate => 2-oxoisocaproate (module M00432, complete in this genome)
1) 3-Methyl-2-oxobutanoic acid + Acetyl-CoA => alpha-Isopropylmalate. alpha-Isopropylmalate + CoA <=> Acetyl-CoA + 3-Methyl-2-oxobutanoic acid + H2O (R01213, EC 2.3.3.13). Catalysed by 2-isopropylmalate synthase: CP984_09625, CP984_11475, leuA (CP984_27495).
2) alpha-Isopropylmalate <=> (2R,3S)-3-Isopropylmalate. alpha-Isopropylmalate <=> 2-Isopropylmaleate + H2O (R03968, EC 4.2.1.33). Catalysed by 3-isopropylmalate/(R)-2-methylmalate dehydratase large subunit: leuC (CP984_09535), leuC (CP984_11290); 3-isopropylmalate/(R)-2-methylmalate dehydratase small subunit: leuD (CP984_09540), leuD (CP984_11285). Then: (2R,3S)-3-Isopropylmalate <=> 2-Isopropylmaleate + H2O (R04001, EC 4.2.1.33). Catalysed by 3-isopropylmalate/(R)-2-methylmalate dehydratase large subunit: leuC; 3-isopropylmalate/(R)-2-methylmalate dehydratase small subunit: leuD.
3) (2R,3S)-3-Isopropylmalate => 4-Methyl-2-oxopentanoate. (2R,3S)-3-Isopropylmalate + NAD+ <=> (2S)-2-Isopropyl-3-oxosuccinate + NADH + H+ (R04426, EC 1.1.1.85). Catalysed by 3-isopropylmalate dehydrogenase: CP984_11505. Then: 4-Methyl-2-oxopentanoate + CO2 <=> (2S)-2-Isopropyl-3-oxosuccinate (R01652). Non-enzymatic.

## Isoleucine biosynthesis, pyruvate => 2-oxobutanoate (module M00535, partly present)
1) Pyruvate => (R)-2-Methylmalate. Reaction R07399. No gene is listed for this step.
2) (R)-2-Methylmalate => 2-Methylmaleate. (R)-2-Methylmalate <=> 2-Methylmaleate + H2O (R03896, EC 4.2.1.35). Catalysed by 3-isopropylmalate/(R)-2-methylmalate dehydratase large subunit: leuC; 3-isopropylmalate/(R)-2-methylmalate dehydratase small subunit: leuD.
3) 2-Methylmaleate => D-erythro-3-Methylmalate. 2-Methylmaleate + H2O <=> D-erythro-3-Methylmalate (R03898, EC 4.2.1.35). Catalysed by 3-isopropylmalate/(R)-2-methylmalate dehydratase large subunit: leuC; 3-isopropylmalate/(R)-2-methylmalate dehydratase small subunit: leuD.
4) D-erythro-3-Methylmalate => 2-Oxobutanoate. 2-Oxobutanoate + CO2 + NADH + H+ <=> D-erythro-3-Methylmalate + NAD+ (R00994, EC 1.1.1.85). Catalysed by 3-isopropylmalate dehydrogenase: CP984_11505.

## Further reactions
  L-Threonine => 2-Oxobutanoate. L-Threonine <=> 2-Oxobutanoate + Ammonia (R00996, EC 4.3.1.19). Catalysed by threonine dehydratase: CP984_37855, CP984_14480.
  3-Methyl-2-oxobutanoic acid <=> L-Valine. L-Valine + Pyruvate <=> 3-Methyl-2-oxobutanoic acid + L-Alanine (R01215, EC 2.6.1.66). Catalysed by alanine-synthesizing transaminase: CP984_14400, CP984_35895.
  L-Leucine <=> 4-Methyl-2-oxopentanoate. L-Leucine + 2-Oxoglutarate <=> 4-Methyl-2-oxopentanoate + L-Glutamate (R01090, EC 2.6.1.42). Catalysed by branched-chain amino acid aminotransferase: CP984_11500, CP984_33935.

## Compounds on the reference map, across all species
Pyruvate; Acetyl-CoA; 2-Oxobutanoate; L-Leucine; 3-Methyl-2-oxobutanoic acid; L-Valine; L-Threonine; 4-Methyl-2-oxopentanoate; L-Isoleucine; (S)-3-Methyl-2-oxopentanoic acid; 2-Methylmaleate; alpha-Isopropylmalate; (R)-2-Methylmalate; 2-Isopropylmaleate; 3-Hydroxy-3-methyl-2-oxobutanoic acid; (2S)-2-Isopropyl-3-oxosuccinate; (R)-2,3-Dihydroxy-3-methylbutanoate; (2R,3S)-3-Isopropylmalate; (S)-2-Aceto-2-hydroxybutanoate; (R)-2,3-Dihydroxy-3-methylpentanoate; (S)-2-Acetolactate; D-erythro-3-Methylmalate; (R)-3-Hydroxy-3-methyl-2-oxopentanoate

## Modules complete in this genome
  Valine/isoleucine biosynthesis, pyruvate => valine / 2-oxobutanoate => isoleucine (M00019)
  Isoleucine biosynthesis, threonine => 2-oxobutanoate => isoleucine (M00570)
  Leucine biosynthesis, 2-oxoisovalerate => 2-oxoisocaproate (M00432)

## Related pathways
  Glycine, serine and threonine metabolism; Valine, leucine and isoleucine degradation; Pyruvate metabolism
